A KEGG organism pathway
Organism: Anopheles gambiae (malaria mosquito) (Eukaryotes > Animals > Insects > Diptera)
Genes are placed on KEGG's reference pathway by orthology. The organism may not use every step.

## Reaction sequence 1
1) Acetyl-CoA + Oxaloacetate <=> Citrate. Citrate + CoA <=> Acetyl-CoA + H2O + Oxaloacetate (R00351, EC 2.3.3.1). Catalysed by citrate synthase: kdn (1280620).
2) Citrate <=> Isocitrate. Citrate <=> cis-Aconitate + H2O (R01325, EC 4.2.1.3). Catalysed by aconitate hydratase: 1278105, 1269890. Then: Isocitrate <=> cis-Aconitate + H2O (R01900, EC 4.2.1.3). Catalysed by aconitate hydratase: 1278105, 1269890. Alternatively: Citrate <=> Isocitrate (R01324, EC 4.2.1.3). Catalysed by aconitate hydratase: 1278105, 1269890.
3) Isocitrate => 2-Oxoglutarate. Isocitrate + NADP+ <=> Oxalosuccinate + NADPH + H+ (R01899, EC 1.1.1.42). Catalysed by isocitrate dehydrogenase: 1273838, Idh (1277248). Then: Oxalosuccinate <=> 2-Oxoglutarate + CO2 (R00268, EC 1.1.1.42). Catalysed by isocitrate dehydrogenase: 1273838, Idh. Alternatively: Isocitrate + NADP+ <=> 2-Oxoglutarate + CO2 + NADPH + H+ (R00267, EC 1.1.1.42). Catalysed by isocitrate dehydrogenase: 1273838, Idh. Alternatively: Isocitrate + NAD+ <=> 2-Oxoglutarate + CO2 + NADH + H+ (R00709, EC 1.1.1.41). Catalysed by isocitrate dehydrogenase (NAD+): Idh3g (1269365), Idh3a (1273240), Idh3b (1278179).
4) 2-Oxoglutarate + Enzyme N6-(lipoyl)lysine => [Dihydrolipoyllysine-residue succinyltransferase] S-succinyldihydrolipoyllysine. 2-Oxoglutarate + Thiamin diphosphate <=> 3-Carboxy-1-hydroxypropyl-ThPP + CO2 (R00621, EC 1.2.4.2). Catalysed by 2-oxoglutarate dehydrogenase E1 component: 1276976. Then: 3-Carboxy-1-hydroxypropyl-ThPP + Enzyme N6-(lipoyl)lysine <=> [Dihydrolipoyllysine-residue succinyltransferase] S-succinyldihydrolipoyllysine + Thiamin diphosphate (R03316, EC 1.2.4.2). Catalysed by 2-oxoglutarate dehydrogenase E1 component: 1276976. Alternatively: 2-Oxoglutarate + Enzyme N6-(lipoyl)lysine <=> [Dihydrolipoyllysine-residue succinyltransferase] S-succinyldihydrolipoyllysine + CO2 (R01700, EC 1.2.4.2). Catalysed by 2-oxoglutarate dehydrogenase E1 component: 1276976.
5) [Dihydrolipoyllysine-residue succinyltransferase] S-succinyldihydrolipoyllysine <=> Succinyl-CoA + Enzyme N6-(dihydrolipoyl)lysine. Succinyl-CoA + Enzyme N6-(dihydrolipoyl)lysine <=> CoA + [Dihydrolipoyllysine-residue succinyltransferase] S-succinyldihydrolipoyllysine (R02570, EC 2.3.1.61). Catalysed by 2-oxoglutarate dehydrogenase E2 component (dihydrolipoamide succinyltransferase): 1270895.
6) Enzyme N6-(dihydrolipoyl)lysine <=> Enzyme N6-(lipoyl)lysine. Enzyme N6-(dihydrolipoyl)lysine + NAD+ <=> Enzyme N6-(lipoyl)lysine + NADH + H+ (R07618, EC 1.8.1.4). Catalysed by dihydrolipoyl dehydrogenase: 1281003.
7) Succinyl-CoA <=> Succinate. GTP + Succinate + CoA <=> GDP + Orthophosphate + Succinyl-CoA (R00432, EC 6.2.1.4). Catalysed by succinyl-CoA synthetase beta subunit: ScsbetaA (1278481), ScsbetaG (1274499). Alternatively: ITP + Succinate + CoA <=> IDP + Orthophosphate + Succinyl-CoA (R00727, EC 6.2.1.4). Catalysed by succinyl-CoA synthetase beta subunit: ScsbetaA, ScsbetaG.
8) Succinate <=> Fumarate. Quinone + Succinate <=> Hydroquinone + Fumarate (R02164, EC 1.3.5.1). Catalysed by succinate dehydrogenase (ubiquinone) flavoprotein subunit: SdhA (1272618); succinate dehydrogenase (ubiquinone) iron-sulfur subunit: SdhB (1269860); succinate dehydrogenase (ubiquinone) cytochrome b560 subunit: 1272475; succinate dehydrogenase (ubiquinone) membrane anchor subunit: SdhD (1271698).
9) Fumarate <=> (S)-Malate. (S)-Malate <=> Fumarate + H2O (R01082, EC 4.2.1.2). Catalysed by fumarate hydratase, class II: 1281238.
10) (S)-Malate <=> Oxaloacetate. (S)-Malate + NAD+ <=> Oxaloacetate + NADH + H+ (R00342, EC 1.1.1.37). Catalysed by malate dehydrogenase: Mdh1 (1271401); malate dehydrogenase: Mdh2 (1281223).

## Reaction sequence 2
1) Pyruvate + Thiamin diphosphate => 2-(alpha-Hydroxyethyl)thiamine diphosphate. Pyruvate + Thiamin diphosphate <=> 2-(alpha-Hydroxyethyl)thiamine diphosphate + CO2 (R00014, EC 1.2.4.1). Catalysed by pyruvate dehydrogenase E1 component subunit alpha: 1272922, 1278437; pyruvate dehydrogenase E1 component subunit beta: Pdhb (1272627).
2) 2-(alpha-Hydroxyethyl)thiamine diphosphate + Enzyme N6-(lipoyl)lysine <=> [Dihydrolipoyllysine-residue acetyltransferase] S-acetyldihydrolipoyllysine + Thiamin diphosphate (R03270, EC 1.2.4.1). Catalysed by pyruvate dehydrogenase E1 component subunit alpha: 1272922, 1278437; pyruvate dehydrogenase E1 component subunit beta: Pdhb.
3) [Dihydrolipoyllysine-residue acetyltransferase] S-acetyldihydrolipoyllysine <=> Acetyl-CoA + Enzyme N6-(dihydrolipoyl)lysine. Acetyl-CoA + Enzyme N6-(dihydrolipoyl)lysine <=> CoA + [Dihydrolipoyllysine-residue acetyltransferase] S-acetyldihydrolipoyllysine (R02569, EC 2.3.1.12). Catalysed by pyruvate dehydrogenase E2 component (dihydrolipoyllysine-residue acetyltransferase): muc (1277974).
  Alternative to steps 1-3: Pyruvate => Acetyl-CoA. Pyruvate + CoA + NAD+ <=> Acetyl-CoA + CO2 + NADH + H+ (R00209, EC 1.2.1.104). Catalysed by pyruvate dehydrogenase E1 component subunit alpha: 1272922, 1278437; pyruvate dehydrogenase E1 component subunit beta: Pdhb; dihydrolipoyl dehydrogenase: 1281003; pyruvate dehydrogenase E2 component (dihydrolipoyllysine-residue acetyltransferase): muc.
4) Enzyme N6-(dihydrolipoyl)lysine <=> Enzyme N6-(lipoyl)lysine. Reaction R07618 (1281003), as in step 6 of reaction sequence 1.

## Further reactions
  Acetyl-CoA + Oxaloacetate <=> Citrate. ATP + Citrate + CoA <=> ADP + Orthophosphate + Acetyl-CoA + Oxaloacetate (R00352, EC 2.3.3.8). Catalysed by ATP citrate (pro-S)-lyase: ATPCL (1279572).
  Oxaloacetate => Phosphoenolpyruvate. GTP + Oxaloacetate <=> GDP + Phosphoenolpyruvate + CO2 (R00431, EC 4.1.1.32). Catalysed by phosphoenolpyruvate carboxykinase (GTP): Pepck1 (1275028).
  Oxaloacetate => Phosphoenolpyruvate. ITP + Oxaloacetate <=> IDP + Phosphoenolpyruvate + CO2 (R00726, EC 4.1.1.32). Catalysed by phosphoenolpyruvate carboxykinase (GTP): Pepck1.
  Pyruvate => Oxaloacetate. ATP + Pyruvate + HCO3- <=> ADP + Orthophosphate + Oxaloacetate (R00344, EC 6.4.1.1). Catalysed by pyruvate carboxylase: PCB (1278483).

Name of this pathway: Citrate cycle (TCA cycle) - Anopheles gambiae (malaria mosquito)
KEGG pathway aga00020
Class: Metabolism > Carbohydrate metabolism

## Modules complete in this genome
  Citrate cycle, first carbon oxidation, oxaloacetate => 2-oxoglutarate (M00010)
  Citrate cycle, second carbon oxidation, 2-oxoglutarate => oxaloacetate (M00011)
  Gluconeogenesis, oxaloacetate => fructose-6P (M00003)
  Citrate cycle (TCA cycle, Krebs cycle) (M00009)
  Pyruvate oxidation, pyruvate => acetyl-CoA (M00307)
